Organism: Brenneria roseae subsp. americana. Proteins placed by automatic annotation (unreviewed entries).

Other members. Genes: glgX (B4923_13020, A0A2U1TQP9)

Pathway: glycogen degradation (glycan degradation) in Brenneria roseae subsp. americana.
